Steroid degradation - Leptolyngbya boryana
KEGG pathway lbo00984
Organism: Leptolyngbya boryana (Prokaryotes > Bacteria > Cyanobacteriota > Leptolyngbya)
The steps and any description are KEGG's general ones. This genome's genes are matched to them by orthology.
Class: Metabolism > Xenobiotics biodegradation and metabolism

Reactions
- 3-[(3aS,4S,5R,7aS)-5-Hydroxy-7a-methyl-1-oxooctahydro-1H-inden-4-yl]-3-oxopropanoyl-CoA => Acetyl-CoA + (3aS,4S,5R,7aS)-5-Hydroxy-7a-methyl-1-oxooctahydro-1H-indene-4-carboxyl-CoA. 3-[(3aS,4S,5R,7aS)-5-Hydroxy-7a-methyl-1-oxooctahydro-1H-inden-4-yl]-3-oxopropanoyl-CoA + CoA <=> (3aS,4S,5R,7aS)-5-Hydroxy-7a-methyl-1-oxooctahydro-1H-indene-4-carboxyl-CoA + Acetyl-CoA (R13479, EC 2.3.1.16). Catalysed by acetyl-CoA acyltransferase: LBWT_6930.
- 9-Carboxy-6-methyl-3,7-dioxononanoyl-CoA => Acetyl-CoA + 7-Carboxy-4-methyl-5-oxoheptanoyl-CoA. 9-Carboxy-6-methyl-3,7-dioxononanoyl-CoA + CoA <=> 7-Carboxy-4-methyl-5-oxoheptanoyl-CoA + Acetyl-CoA (R13483, EC 2.3.1.16). Catalysed by acetyl-CoA acyltransferase: LBWT_6930.
- 3,24-Dioxocholest-4-en-26-oyl-CoA => Propanoyl-CoA + 3-Oxochol-4-en-24-oyl-CoA. 3,24-Dioxocholest-4-en-26-oyl-CoA + CoA <=> 3-Oxochol-4-en-24-oyl-CoA + Propanoyl-CoA (R13467, EC 2.3.1.16). Catalysed by acetyl-CoA acyltransferase: LBWT_6930.
- 3,22-Dioxochol-4-en-24-oyl-CoA => Acetyl-CoA + 3-Oxopregnene-20-carboxyl-CoA. 3,22-Dioxochol-4-en-24-oyl-CoA + CoA <=> 3-Oxopregnene-20-carboxyl-CoA + Acetyl-CoA (R13471, EC 2.3.1.16). Catalysed by acetyl-CoA acyltransferase: LBWT_6930.
